MapMan bin: DNA damage response > DNA damage sensing and signalling > DNA damage checkpoint activation
Species: Petunia axillaris
Database: MapMan bin assignment (PLAZA 5.0)
Identifier: 14.1.3
Parent bin: DNA damage response > DNA damage sensing and signalling
Child terms with annotated genes: DNA damage response > DNA damage sensing and signalling > DNA damage checkpoint activation > ATR-ATRIP DNA damage sensor complex (2); DNA damage response > DNA damage sensing and signalling > DNA damage checkpoint activation > 9-1-1 DNA damage sensor complex (3); DNA damage response > DNA damage sensing and signalling > DNA damage checkpoint activation > 9-1-1 complex recruiting factor (RAD17) (1); DNA damage response > DNA damage sensing and signalling > DNA damage checkpoint activation > checkpoint activation factor (MEI1) (1)

DNA damage response > DNA damage sensing and signalling > DNA damage checkpoint activation > ATR-ATRIP DNA damage sensor complex (2):
Peaxi162Scf00362g00442, Peaxi162Scf00879g00021

DNA damage response > DNA damage sensing and signalling > DNA damage checkpoint activation > 9-1-1 DNA damage sensor complex (3):
Peaxi162Scf00170g01111, Peaxi162Scf00553g00510, Peaxi162Scf00949g00112

DNA damage response > DNA damage sensing and signalling > DNA damage checkpoint activation > 9-1-1 complex recruiting factor (RAD17) (1):
Peaxi162Scf00328g00616

DNA damage response > DNA damage sensing and signalling > DNA damage checkpoint activation > checkpoint activation factor (MEI1) (1):
Peaxi162Scf00087g00021
